Organism: Thomasclavelia ramosa DSM 1402. Proteins placed by automatic annotation (unreviewed entries).

Sub-pathway: AMP from ADP
Step 1 of 1: adenylate kinase (EC 2.7.4.3). Genes: adk (CLORAM_01453, B0N4A2)
  AMP + ATP = 2 ADP [RHEA:12973]

Sub-pathway: AMP from adenine
Step 1 of 1: adenine phosphoribosyltransferase (EC 2.4.2.7). Genes: apt (CLORAM_02398, B0N715)
  AMP + diphosphate = 5-phospho-alpha-D-ribose 1-diphosphate + adenine [RHEA:16609]

Pathway: AMP biosynthesis via salvage pathway (purine metabolism) in Thomasclavelia ramosa DSM 1402.
